5-phospho-alpha-D-ribose 1-diphosphate biosynthesis in Mesorhizobium tamadayense

Class: Metabolic intermediate biosynthesis. Proteins placed by automatic annotation (unreviewed entries).

Sub-pathway: 5-phospho-alpha-D-ribose 1-diphosphate from D-ribose 5-phosphate (route I)
Step 1 of 1: ribose-phosphate diphosphokinase (EC 2.7.6.1). Genes: prs (EH240_24410, A0A3P3FAF8)
  D-ribose 5-phosphate + ATP = 5-phospho-alpha-D-ribose 1-diphosphate + AMP + H(+) [RHEA:15609]

Sub-pathway: 5-phospho-alpha-D-ribose 1-diphosphate from D-ribose 5-phosphate (route II)
Step 3 of 3: ribose 1,5-bisphosphate phosphokinase (EC 2.7.4.23). Genes: phnN (EH240_08565, A0A3P3G1A4)
  alpha-D-ribose 1,5-bisphosphate + ATP = 5-phospho-alpha-D-ribose 1-diphosphate + ADP [RHEA:20109]

Not placed at a step:
Member: phosphopentomutase (EC 5.4.2.7). Genes: deoB (EH240_03550, A0A3P3G772)
  2-deoxy-alpha-D-ribose 1-phosphate = 2-deoxy-D-ribose 5-phosphate [RHEA:27658]
  alpha-D-ribose 1-phosphate = D-ribose 5-phosphate [RHEA:18793]
